Organism: Mus musculus (translated from human by orthology)
Evidence: text mining, prediction, high-throughput screens or automatic expansion of pathway diagrams; not curated as such by hand

Text-mined or predicted regulation:
1. Transcription factors without a cited paper, each regulates transcription of [this gene product]: Ctcf, Egr1, Ets1, Foxa1, Runx1, Tfap2c, Tp53 [PAZAR, DoRothEA confidence D]; E2f1 [HOCOMOCO, PAZAR, DoRothEA confidence C]

Target: Ly6h
Identifier: Q9WUC3
Protein name: Lymphocyte antigen 6H